Pyrimidine metabolism in Marinomonas ushuaiensis DSM 15871
Subsystem of EMBL GEMs Marinomonas ushuaiensis DSM 15871, a genome-scale metabolic model of Marinomonas ushuaiensis DSM 15871. It holds 4 reactions and 3 genes.
The model file names no subsystems; reactions are grouped by the subsystem or pathway that their identifiers have in BiGG, VMH, KEGG or MetaCyc, so a group may be only a fragment of its pathway.

1. DCTP deaminase, EC 3.5.4.13
   CTP + H+ + H2O → Ammonium + UTP  (cytosol)

2. Nucleoside-triphosphatase (UTP), EC 3.6.1.5
   H2O + UTP → H+ + Phosphate + UDP  (cytosol)
   Genes: WP_036160847.1

3. ITP:cytidine 5'-phosphotransferase, EC 2.7.1.48
   Cytidine + ITP → CMP + H+ + IDP  (cytosol)
   Genes: WP_036161852.1 or WP_036162223.1

4. Uridine kinase (ITP:Uridine), EC 2.7.1.48
   ITP + Uridine → H+ + IDP + UMP  (cytosol)
   Genes: WP_036161852.1 or WP_036162223.1